One subsystem of AGORA2 Bacillus massilioanorexius AP8, a genome-scale metabolic model of Bacillus massilioanorexius AP8, version 2.01: 3 reactions and 5 genes.

reaction | equation | compartment | EC | gene rule | PMID
L-arabinitol:NADP oxidoreductase | L-arabinitol + NADP+ <=> L-arabinose + H+ + NADPH | cytosol | 1.1.1.21 | BN349_RS05365 or BN349_RS07775 | -
Rhamnulokinase | ATP + L-xylulose <=> ADP + H+ + L-Xylulose 1-phosphate | cytosol | 2.7.1.5 | BN349_RS05235 or BN349_RS14580 | -
UDPglucoseNAD+ oxidoreductase | H2O + 2 NAD+ + UDPglucose <=> 3 H+ + 2 NADH + UDP-D-glucuronate | cytosol | 1.1.1.22 | BN349_RS24795 | -

Subsystem: Pentose and glucuronate interconversions